Glycolysis in Fusobacterium equinum

Class: Carbohydrate degradation. Proteins placed by automatic annotation (unreviewed entries).

Sub-pathway: D-glyceraldehyde 3-phosphate and glycerone phosphate from D-glucose
Step 2 of 4: glucose-6-phosphate isomerase (EC 5.3.1.9). Genes: pgi (HMPREF3206_00803, A0A133NFH5)
  alpha-D-glucose 6-phosphate = beta-D-fructose 6-phosphate [RHEA:11816]
Step 3 of 4: 6-phosphofructokinase (EC 2.7.1.11). Genes: pfkA (HMPREF3206_00124, A0A133NKS4)
  beta-D-fructose 6-phosphate + ATP = beta-D-fructose 1,6-bisphosphate + ADP + H(+) [RHEA:16109]

Sub-pathway: D-glyceraldehyde 3-phosphate from glycerone phosphate
Step 1 of 1: triose-phosphate isomerase (EC 5.3.1.1). Genes: tpiA (HMPREF3206_00826, A0A133NFB4)
  D-glyceraldehyde 3-phosphate = dihydroxyacetone phosphate [RHEA:18585]

Sub-pathway: pyruvate from D-glyceraldehyde 3-phosphate
Step 2 of 5: phosphoglycerate kinase (EC 2.7.2.3). Genes: pgk (HMPREF3206_01714, A0A133N898)
  (2R)-3-phosphoglycerate + ATP = (2R)-3-phospho-glyceroyl phosphate + ADP [RHEA:14801]
Step 3 of 5: phosphoglycerate mutase (2,3-diphosphoglycerate-dependent) (EC 5.4.2.11); phosphoglycerate mutase (2,3-diphosphoglycerate-independent) (EC 5.4.2.12). Genes: gpmA (HMPREF3206_01095, A0A133ND62), gpmI (HMPREF3206_00827, A0A133NFC4)
  (2R)-2-phosphoglycerate = (2R)-3-phosphoglycerate [RHEA:15901]
Step 4 of 5: phosphopyruvate hydratase (EC 4.2.1.11). Genes: eno (HMPREF3206_00155, A0A133NKB7)
  (2R)-2-phosphoglycerate = phosphoenolpyruvate + H2O [RHEA:10164]
Step 5 of 5: pyruvate kinase (EC 2.7.1.40). Genes: HMPREF3206_00154 (A0A133NKB1)
  pyruvate + ATP = phosphoenolpyruvate + ADP + H(+) [RHEA:18157]
